X-linked Epilepsy 2 with or without Impaired Intellectual Development and Dysmorphic Features
Mus musculus, Rat Genome Database disease ontology annotations

A neurologic disorder characterized by the onset of seizures usually in the first years of life, although later onset may also occur. Caused by hemizygous or heterozygous mutation in the GABRA3 gene on chromosome Xq28.

Identifier: DOID:9005494
Synonyms: EPILX2; GABRA3-related condition
Parent terms: is a Epilepsy, X-linked, with or without impaired intellectual development and dysmorphic features
Evidence codes: ISO sequence orthology

Genes annotated directly (1):
- Gabra3 (gamma-aminobutyric acid type A receptor subunit alpha 3): ISO from OMIM; ISO from ClinVar PMID:25741868
